L-lysine biosynthesis via DAP pathway in Parastagonospora nodorum SN15

Class: Amino-acid biosynthesis. Proteins placed by automatic annotation (unreviewed entries).

Sub-pathway: (S)-tetrahydrodipicolinate from L-aspartate
Step 2 of 4: aspartate-semialdehyde dehydrogenase (EC 1.2.1.11). Genes: JI435_002400 (A0A7U2EPR0)
  L-aspartate 4-semialdehyde + phosphate + NADP(+) = 4-phospho-L-aspartate + NADPH + H(+) [RHEA:24284]
